L-serine biosynthesis in Arenimonas composti TR7-09 = DSM 18010

Class: Amino-acid biosynthesis. Proteins placed by automatic annotation (unreviewed entries).

Sub-pathway: L-serine from 3-phospho-D-glycerate
Step 1 of 3: phosphoglycerate dehydrogenase (EC 1.1.1.95); 2-oxoglutarate reductase (EC 1.1.1.399). Genes: P873_13930 (A0A091BAX7)
  (2R)-3-phosphoglycerate + NAD(+) = 3-phosphooxypyruvate + NADH + H(+) [RHEA:12641]
  (R)-2-hydroxyglutarate + NAD(+) = 2-oxoglutarate + NADH + H(+) [RHEA:49612]
Step 2 of 3: phosphoserine transaminase (EC 2.6.1.52). Genes: serC (P873_02280, A0A091B307)
  O-phospho-L-serine + 2-oxoglutarate = 3-phosphooxypyruvate + L-glutamate [RHEA:14329]
  4-(phosphooxy)-L-threonine + 2-oxoglutarate = (R)-3-hydroxy-2-oxo-4-phosphooxybutanoate + L-glutamate [RHEA:16573]
